CMP-3-deoxy-D-manno-octulosonate biosynthesis in Candidatus Chryseopegocella kryptomonas

Class: Nucleotide-sugar biosynthesis. Proteins placed by automatic annotation (unreviewed entries).

Sub-pathway: CMP-3-deoxy-D-manno-octulosonate from 3-deoxy-D-manno-octulosonate and CTP
Step 1 of 1: 3-deoxy-manno-octulosonate cytidylyltransferase (EC 2.7.7.38). Genes: kdsB (JGI23_01167, A0A0P1N1R8)
  3-deoxy-alpha-D-manno-oct-2-ulosonate + CTP = CMP-3-deoxy-beta-D-manno-octulosonate + diphosphate [RHEA:23448]
